# Protein modification > phosphorylation > CAMK protein kinase superfamily > SNF1-related SnRK1 kinase complex > regulatory subunit beta

Organism: Saccharum spontaneum
Source: MapMan bin assignment (PLAZA 5.0)

Genes assigned to this bin (12):
- Sspon.01G0052740-1C
- Sspon.01G0052740-2D
- Sspon.01G0058290-1P
- Sspon.02G0000730-1A
- Sspon.02G0000730-2C
- Sspon.06G0002090-1A
- Sspon.06G0002090-2B
- Sspon.06G0002090-3C
- Sspon.07G0005230-1A
- Sspon.07G0005230-2B
- Sspon.07G0030560-1C
- Sspon.07G0030560-2D

Identifier: 18.4.5.1.2
Parent bin: Protein modification > phosphorylation > CAMK protein kinase superfamily > SNF1-related SnRK1 kinase complex
